Hexose metabolism in Actibacterium mucosum KCTC 23349

Class: Carbohydrate metabolism. Proteins placed by automatic annotation (unreviewed entries).

Member: aldose 1-epimerase (EC 5.1.3.3). Genes: ACMU_00640 (A0A037ZKR7)
  alpha-D-glucose = beta-D-glucose [RHEA:10264]
